A KEGG organism pathway
Organism: Rhodanobacter denitrificans (Prokaryotes > Bacteria > other Gammaproteobacteria > Rhodanobacter)
The steps and any description are KEGG's general ones. This genome's genes are matched to them by orthology.

[Reactions]
- L-Glutamate => L-Glutamyl 5-phosphate. ATP + L-Glutamate <=> ADP + L-Glutamyl 5-phosphate (R00239, EC 2.7.2.11). Catalysed by glutamate 5-kinase: R2APBS1_1211.
- L-Glutamyl 5-phosphate => L-Glutamate 5-semialdehyde. L-Glutamate 5-semialdehyde + Orthophosphate + NADP+ <=> L-Glutamyl 5-phosphate + NADPH + H+ (R03313, EC 1.2.1.41). Catalysed by glutamate-5-semialdehyde dehydrogenase: R2APBS1_1212.

Name of this pathway: Carbapenem biosynthesis - Rhodanobacter denitrificans
KEGG pathway rhd00332
Class: Metabolism > Biosynthesis of other secondary metabolites
